A KEGG organism pathway
Organism: Streptomyces parvus (Prokaryotes > Bacteria > Actinomycetota > Streptomyces)
Genes are placed on KEGG's reference pathway by orthology. The organism may not use every step.
Only part of this genome's gene assignments is listed here.

Reaction sequence 1 (genes listed for only part of it)
1. alpha-D-Glucose => alpha-D-Glucose 6-phosphate. Polyphosphate + alpha-D-Glucose <=> Polyphosphate + alpha-D-Glucose 6-phosphate (R02189, EC 2.7.1.63). Catalysed by polyphosphate glucokinase: ppgK (ABXI76_12305).
2. alpha-D-Glucose 6-phosphate <=> D-Fructose 6-phosphate (R13199, EC 5.3.1.9). Catalysed by glucose-6-phosphate isomerase: pgi (ABXI76_29200).
3. D-Fructose 6-phosphate => D-Fructose 1,6-bisphosphate. Reaction R00756 or R05805.
4. D-Fructose 1,6-bisphosphate <=> Glycerone phosphate + D-Glyceraldehyde 3-phosphate (R01068, EC 4.1.2.13). Catalysed by fructose-bisphosphate aldolase, class II: ABXI76_00680.
5. Glycerone phosphate <=> D-Glyceraldehyde 3-phosphate. D-Glyceraldehyde 3-phosphate <=> Glycerone phosphate (R01015, EC 5.3.1.1). Catalysed by triosephosphate isomerase (TIM): tpiA (ABXI76_29185).
6. D-Glyceraldehyde 3-phosphate <=> 3-Phospho-D-glyceroyl phosphate. Reaction R01061 or R01063.
7. 3-Phospho-D-glyceroyl phosphate <=> 3-Phospho-D-glycerate. Reaction R01512.
8. 3-Phospho-D-glycerate <=> 2-Phospho-D-glycerate. Reaction R01518.
9. 2-Phospho-D-glycerate <=> Phosphoenolpyruvate. 2-Phospho-D-glycerate <=> Phosphoenolpyruvate + H2O (R00658, EC 4.2.1.11). Catalysed by enolase 1/2/3: eno (ABXI76_35280).
10. Phosphoenolpyruvate => Pyruvate. ATP + Pyruvate <=> ADP + Phosphoenolpyruvate (R00200, EC 2.7.1.40). Catalysed by pyruvate kinase: pyk (ABXI76_10295), pyk (ABXI76_28860).

Reaction sequence 2
1. Pyruvate + Thiamin diphosphate => 2-(alpha-Hydroxyethyl)thiamine diphosphate. Pyruvate + Thiamin diphosphate <=> 2-(alpha-Hydroxyethyl)thiamine diphosphate + CO2 (R00014, EC 1.2.4.1). Catalysed by pyruvate dehydrogenase E1 component: aceE (ABXI76_27900).
2. 2-(alpha-Hydroxyethyl)thiamine diphosphate + Enzyme N6-(lipoyl)lysine <=> [Dihydrolipoyllysine-residue acetyltransferase] S-acetyldihydrolipoyllysine + Thiamin diphosphate (R03270, EC 1.2.4.1). Catalysed by pyruvate dehydrogenase E1 component: aceE.
3. [Dihydrolipoyllysine-residue acetyltransferase] S-acetyldihydrolipoyllysine <=> Acetyl-CoA + Enzyme N6-(dihydrolipoyl)lysine. Acetyl-CoA + Enzyme N6-(dihydrolipoyl)lysine <=> CoA + [Dihydrolipoyllysine-residue acetyltransferase] S-acetyldihydrolipoyllysine (R02569, EC 2.3.1.12). Catalysed by pyruvate dehydrogenase E2 component (dihydrolipoyllysine-residue acetyltransferase): sucB (ABXI76_27910).
Alternative to steps 1-3: Pyruvate => Acetyl-CoA. Pyruvate + CoA + NAD+ <=> Acetyl-CoA + CO2 + NADH + H+ (R00209, EC 1.2.1.104). Catalysed by pyruvate dehydrogenase E1 component: aceE; dihydrolipoyl dehydrogenase: lpdA (ABXI76_27915); pyruvate dehydrogenase E2 component (dihydrolipoyllysine-residue acetyltransferase): sucB. Alternatively: 2 Reduced ferredoxin + Acetyl-CoA + CO2 + 2 H+ <=> 2 Oxidized ferredoxin + Pyruvate + CoA (R01196, EC 1.2.7.11). Catalysed by 2-oxoglutarate/2-oxoacid ferredoxin oxidoreductase subunit beta: ABXI76_14380.
4. Enzyme N6-(dihydrolipoyl)lysine <=> Enzyme N6-(lipoyl)lysine. Enzyme N6-(dihydrolipoyl)lysine + NAD+ <=> Enzyme N6-(lipoyl)lysine + NADH + H+ (R07618, EC 1.8.1.4). Catalysed by dihydrolipoyl dehydrogenase: lpdA.

Further reactions
D-Fructose 1,6-bisphosphate => D-Fructose 6-phosphate. D-Fructose 1,6-bisphosphate + H2O <=> D-Fructose 6-phosphate + Orthophosphate (R00762, EC 3.1.3.11). Catalysed by fructose-1,6-bisphosphatase II: glpX (ABXI76_12340).
alpha-D-Glucose <=> beta-D-Glucose (R01602, EC 5.1.3.3). Catalysed by aldose 1-epimerase: ABXI76_17135.
beta-D-Glucose => beta-D-Glucose 6-phosphate. Polyphosphate + beta-D-Glucose <=> Polyphosphate + beta-D-Glucose 6-phosphate (R02187, EC 2.7.1.63). Catalysed by polyphosphate glucokinase: ppgK.
alpha-D-Glucose 6-phosphate <=> beta-D-Glucose 6-phosphate (R02739, EC 5.3.1.9). Catalysed by glucose-6-phosphate isomerase: pgi.
alpha-D-Glucose 6-phosphate <=> beta-D-Fructose 6-phosphate (R02740, EC 5.3.1.9). Catalysed by glucose-6-phosphate isomerase: pgi.
Pyruvate <=> Phosphoenolpyruvate. ATP + Pyruvate + Orthophosphate <=> AMP + Phosphoenolpyruvate + Diphosphate (R00206, EC 2.7.9.1). Catalysed by pyruvate, orthophosphate dikinase: ppdK (ABXI76_26410).
Acetate => Acetyl-CoA. ATP + Acetate + CoA <=> AMP + Diphosphate + Acetyl-CoA (R00235, EC 6.2.1.1). Catalysed by acetyl-CoA synthetase: acs (ABXI76_16640).
Acetaldehyde <=> Acetate. Acetaldehyde + NAD+ + H2O <=> Acetate + NADH + H+ (R00710, EC 1.2.1.3). Catalysed by aldehyde dehydrogenase (NAD+): ABXI76_13035, ABXI76_20450, ABXI76_27070.
Ethanol <=> Acetaldehyde. Ethanol + NAD+ <=> Acetaldehyde + NADH + H+ (R00754, EC 1.1.1.1). Catalysed by S-(hydroxymethyl)glutathione dehydrogenase / alcohol dehydrogenase: ABXI76_30360.
D-Glucose 1-phosphate <=> alpha-D-Glucose 6-phosphate (R00959, EC 5.4.2.2). Catalysed by phosphoglucomutase: pgm (ABXI76_35370).
Salicin 6-phosphate => beta-D-Glucose 6-phosphate. Salicin 6-phosphate + H2O <=> Salicyl alcohol + beta-D-Glucose 6-phosphate (R05134, EC 3.2.1.86). Catalysed by 6-phospho-beta-glucosidase: ABXI76_03750.
Arbutin 6-phosphate => beta-D-Glucose 6-phosphate. Arbutin 6-phosphate + H2O <=> Hydroquinone + beta-D-Glucose 6-phosphate (R05133, EC 3.2.1.86). Catalysed by 6-phospho-beta-glucosidase: ABXI76_03750.

The pathway described above: Glycolysis / Gluconeogenesis - Streptomyces parvus
KEGG pathway spaz00010
Class: Metabolism > Carbohydrate metabolism

Glycolysis is the process of converting glucose into pyruvate and generating small amounts of ATP (energy) and NADH (reducing power). It is a central pathway that produces important precursor metabolites: six-carbon compounds of glucose-6P and fructose-6P and three-carbon compounds of glycerone-P, glyceraldehyde-3P, glycerate-3P, phosphoenolpyruvate, and pyruvate. Acetyl-CoA, another important precursor metabolite, is produced by oxidative decarboxylation of pyruvate. When the enzyme genes of this pathway are examined in completely sequenced genomes, the reaction steps of three-carbon compounds from glycerone-P to pyruvate form a conserved core module, which is found in almost all organisms and which sometimes contains operon structures in bacterial genomes. Gluconeogenesis is a synthesis pathway of glucose from noncarbohydrate precursors. It is essentially a reversal of glycolysis with minor variations of alternative paths.

Modules complete in this genome
Glycolysis, core module involving three-carbon compounds (M00002)
Gluconeogenesis, oxaloacetate => fructose-6P (M00003)
Glycolysis (Embden-Meyerhof pathway), glucose => pyruvate (M00001)
Pyruvate oxidation, pyruvate => acetyl-CoA (M00307)
